# Cell cycle organisation > DNA replication > elongation > DNA-tracking platform > PCNA sliding clamp loader complex > component RFC5

Organism: Avicennia marina
Source: MapMan bin assignment (PLAZA 5.0)

Genes assigned to this bin (1):
- MSTRG.25372

Identifier: 13.2.3.4.2.5
Parent bin: Cell cycle organisation > DNA replication > elongation > DNA-tracking platform > PCNA sliding clamp loader complex
